Organism: Anthoceros agrestis
Source: MapMan bin assignment (PLAZA 5.0)

Citrate synthase (1):
AagrBONN_evm.TU.Sc2ySwM_368.567

Aconitase (1):
AagrBONN_evm.TU.Sc2ySwM_368.1116

Isocitrate lyase (1):
AagrBONN_evm.TU.Sc2ySwM_344.2376

Malate synthase (3):
AagrBONN_evm.TU.Sc2ySwM_117.2387, AagrBONN_evm.TU.Sc2ySwM_228.3843, AagrBONN_evm.TU.Sc2ySwM_344.4962

MapMan bin: Lipid metabolism > lipid degradation > fatty acid degradation > glyoxylate cycle
Identifier: 5.7.3.6
Parent bin: Lipid metabolism > lipid degradation > fatty acid degradation
Child terms with annotated genes: Lipid metabolism > lipid degradation > fatty acid degradation > glyoxylate cycle > citrate synthase (1); Lipid metabolism > lipid degradation > fatty acid degradation > glyoxylate cycle > aconitase (1); Lipid metabolism > lipid degradation > fatty acid degradation > glyoxylate cycle > isocitrate lyase (1); Lipid metabolism > lipid degradation > fatty acid degradation > glyoxylate cycle > malate synthase (3)
